One subsystem of Corynebacterium-Pseudopelargi (paromita98/RECONSTRUCTION-OF-GENOME-SCALE-METABOLIC-MODEL), a genome-scale metabolic model of Corynebacterium pseudopelargi: 4 reactions and 1 gene.

1. myristate-[acyl-carrier-protein] ligase, EC 6.2.1.20
   ATP + ACP + Myristic acid → PPi + H+ + AMP + Myristoyl-ACP  (cytosol)
   Genes: NZ_CP033898_1_181145_182854

2. laurate-[acyl-carrier-protein] ligase, EC 6.2.1.20
   ATP + ACP + ddca → PPi + H+ + AMP + Dodecanoyl-ACP  (cytosol)
   Genes: NZ_CP033898_1_181145_182854

3. acyl-[acyl-carrier-protein] synthetase  (n-C10:0), EC 6.2.1.20
   ATP + ACP + Decanoate → PPi + H+ + AMP + Decanoyl-ACP  (cytosol)
   Genes: NZ_CP033898_1_181145_182854

4. acyl-[acyl-carrier-protein] synthetase  (n-C8:0), EC 6.2.1.20
   ATP + ACP + octanoate → PPi + H+ + AMP + Octanoyl-ACP  (cytosol)
   Genes: NZ_CP033898_1_181145_182854

Subsystem: alkane biosynthesis I